Organism: Amborella trichopoda
Source: MapMan bin assignment (PLAZA 5.0)

Genes assigned to this bin (1):
- ATR1147G041

MapMan bin: Cytoskeleton organisation > microfilament network > actin polymerisation > Arp2/3 actin polymerization initiation complex > component ArpC4
Identifier: 20.2.2.1.6
Parent bin: Cytoskeleton organisation > microfilament network > actin polymerisation > Arp2/3 actin polymerization initiation complex
